Phosphatidylethanolamine biosynthesis in Prunus persica

Class: Phospholipid metabolism. Proteins placed by automatic annotation (unreviewed entries).

Sub-pathway: phosphatidylethanolamine from CDP-diacylglycerol
Step 1 of 2: CDP-diacylglycerol--serine O-phosphatidyltransferase (EC 2.7.8.8). Genes: PRUPE_1G319700 (M5XWR6)
  a CDP-1,2-diacyl-sn-glycerol + L-serine = a 1,2-diacyl-sn-glycero-3-phospho-L-serine + CMP + H(+) [RHEA:16913]
Step 2 of 2: phosphatidylserine decarboxylase (EC 4.1.1.65). Genes: PRUPE_5G066800 (M5WAK2), PSD2 (PRUPE_1G560600, A0A251RIT9)
  a 1,2-diacyl-sn-glycero-3-phospho-L-serine + H(+) = a 1,2-diacyl-sn-glycero-3-phosphoethanolamine + CO2 [RHEA:20828]

Sub-pathway: phosphatidylethanolamine from ethanolamine
Step 2 of 3: ethanolamine-phosphate cytidylyltransferase (EC 2.7.7.14). Genes: PRUPE_6G300600 (M5W4A9)
  phosphoethanolamine + CTP + H(+) = CDP-ethanolamine + diphosphate [RHEA:24592]

Not placed at a step:
Other members. Genes: PRUPE_1G067900 (M5XX51)
